Pathway: Valine, leucine and isoleucine degradation - Streptomyces flavofungini
KEGG pathway sfp00280
Organism: Streptomyces flavofungini (Prokaryotes > Bacteria > Actinomycetota > Streptomyces)
Genes are placed on KEGG's reference pathway by orthology. The organism may not use every step.
Class: Metabolism > Amino acid metabolism

## Propanoyl-CoA metabolism, propanoyl-CoA => succinyl-CoA (module M00741, complete in this genome)
(1) Propanoyl-CoA => (S)-Methylmalonyl-CoA. ATP + Propanoyl-CoA + HCO3- <=> ADP + Orthophosphate + (S)-Methylmalonyl-CoA (R01859, EC 6.4.1.3). Catalysed by acetyl-CoA/propionyl-CoA/long-chain acyl-CoA carboxylase, biotin carboxylase, biotin carboxyl carrier protein: QUY26_14100; propionyl-CoA/long-chain acyl-CoA carboxylase carboxyl transferase subunit: QUY26_14070; acyl-CoA carboxylase epsilon subunit: QUY26_14075.
(2) (S)-Methylmalonyl-CoA <=> (R)-Methylmalonyl-CoA. (R)-Methylmalonyl-CoA <=> (S)-Methylmalonyl-CoA (R02765, EC 5.1.99.1). Catalysed by methylmalonyl-CoA/ethylmalonyl-CoA epimerase: mce (QUY26_11740).
(3) (R)-Methylmalonyl-CoA <=> Succinyl-CoA (R00833, EC 5.4.99.2). Catalysed by methylmalonyl-CoA mutase: scpA (QUY26_34930), mutA (QUY26_34935).

## Leucine degradation, leucine => acetoacetate + acetyl-CoA (module M00036, partly present)
(1) L-Leucine <=> 4-Methyl-2-oxopentanoate. L-Leucine + 2-Oxoglutarate <=> 4-Methyl-2-oxopentanoate + L-Glutamate (R01090, EC 2.6.1.42). Catalysed by branched-chain amino acid aminotransferase: QUY26_00125, QUY26_01030, QUY26_05490, QUY26_10795, QUY26_33370.
(2) 4-Methyl-2-oxopentanoate + Enzyme N6-(lipoyl)lysine => [Dihydrolipoyllysine-residue (2-methylpropanoyl)transferase] S-(3-methylbutanoyl)dihydrolipoyllysine. 4-Methyl-2-oxopentanoate + Thiamin diphosphate <=> 3-Methyl-1-hydroxybutyl-ThPP + CO2 (R07601, EC 1.2.4.4). Catalysed by 2-oxoisovalerate dehydrogenase E1 component subunit alpha: pdhA (QUY26_18905), pdhA (QUY26_18985); 2-oxoisovalerate dehydrogenase E1 component subunit beta: QUY26_18900, QUY26_18980. Then: 3-Methyl-1-hydroxybutyl-ThPP + Enzyme N6-(lipoyl)lysine <=> [Dihydrolipoyllysine-residue (2-methylpropanoyl)transferase] S-(3-methylbutanoyl)dihydrolipoyllysine + Thiamin diphosphate (R07602, EC 1.2.4.4). Catalysed by 2-oxoisovalerate dehydrogenase E1 component subunit alpha: pdhA; 2-oxoisovalerate dehydrogenase E1 component subunit beta: QUY26_18900, QUY26_18980.
(3) [Dihydrolipoyllysine-residue (2-methylpropanoyl)transferase] S-(3-methylbutanoyl)dihydrolipoyllysine => 3-Methylbutanoyl-CoA + Enzyme N6-(dihydrolipoyl)lysine. 3-Methylbutanoyl-CoA + Enzyme N6-(dihydrolipoyl)lysine <=> CoA + [Dihydrolipoyllysine-residue (2-methylpropanoyl)transferase] S-(3-methylbutanoyl)dihydrolipoyllysine (R04097, EC 2.3.1.168). Catalysed by 2-oxoisovalerate dehydrogenase E2 component (dihydrolipoyl transacylase): QUY26_18895, QUY26_18975.
(4) Enzyme N6-(dihydrolipoyl)lysine => Enzyme N6-(lipoyl)lysine. Enzyme N6-(dihydrolipoyl)lysine + NAD+ <=> Enzyme N6-(lipoyl)lysine + NADH + H+ (R07618, EC 1.8.1.4). Catalysed by dihydrolipoyl dehydrogenase: lpdA (QUY26_29220), lpdA (QUY26_35390).
(5) From the product of step 3: 3-Methylbutanoyl-CoA => 3-Methylcrotonyl-CoA. 3-Methylbutanoyl-CoA + FAD <=> 3-Methylcrotonyl-CoA + FADH2 (R04095, EC 1.3.8.7). Catalysed by acyl-CoA dehydrogenase: QUY26_08795, QUY26_32230, QUY26_38825.
(6) 3-Methylcrotonyl-CoA => 3-Methylglutaconyl-CoA. ATP + 3-Methylcrotonyl-CoA + HCO3- <=> ADP + Orthophosphate + 3-Methylglutaconyl-CoA (R04138, EC 6.4.1.4). Catalysed by 3-methylcrotonyl-CoA carboxylase alpha subunit: QUY26_25450; 3-methylcrotonyl-CoA carboxylase beta subunit: QUY26_25455.
(7) 3-Methylglutaconyl-CoA <=> (S)-3-Hydroxy-3-methylglutaryl-CoA. Reaction R02085. No gene is listed for this step.
(8) (S)-3-Hydroxy-3-methylglutaryl-CoA => Acetoacetate. (S)-3-Hydroxy-3-methylglutaryl-CoA <=> Acetyl-CoA + Acetoacetate (R01360, EC 4.1.3.4). Catalysed by hydroxymethylglutaryl-CoA lyase: QUY26_25445.

## Further reactions
L-Leucine <=> 4-Methyl-2-oxopentanoate. L-Leucine + H2O + NAD+ <=> 4-Methyl-2-oxopentanoate + Ammonia + NADH + H+ (R01088, EC 1.4.1.9). Catalysed by leucine dehydrogenase: QUY26_38275.
3-Methyl-2-oxobutanoic acid + Thiamin diphosphate => 2-Methyl-1-hydroxypropyl-ThPP. 3-Methyl-2-oxobutanoic acid + Thiamin diphosphate <=> 2-Methyl-1-hydroxypropyl-ThPP + CO2 (R07599, EC 1.2.4.4). Catalysed by 2-oxoisovalerate dehydrogenase E1 component subunit alpha: pdhA; 2-oxoisovalerate dehydrogenase E1 component subunit beta: QUY26_18900, QUY26_18980.
2-Methyl-1-hydroxypropyl-ThPP + Enzyme N6-(lipoyl)lysine <=> [Dihydrolipoyllysine-residue (2-methylpropanoyl)transferase] S-(2-methylpropanoyl)dihydrolipoyllysine + Thiamin diphosphate (R07600, EC 1.2.4.4). Catalysed by 2-oxoisovalerate dehydrogenase E1 component subunit alpha: pdhA; 2-oxoisovalerate dehydrogenase E1 component subunit beta: QUY26_18900, QUY26_18980.
(S)-3-Methyl-2-oxopentanoic acid + Thiamin diphosphate => 2-Methyl-1-hydroxybutyl-ThPP. (S)-3-Methyl-2-oxopentanoic acid + Thiamin diphosphate <=> 2-Methyl-1-hydroxybutyl-ThPP + CO2 (R07603, EC 1.2.4.4). Catalysed by 2-oxoisovalerate dehydrogenase E1 component subunit alpha: pdhA; 2-oxoisovalerate dehydrogenase E1 component subunit beta: QUY26_18900, QUY26_18980.
Enzyme N6-(lipoyl)lysine + 2-Methyl-1-hydroxybutyl-ThPP => [Dihydrolipoyllysine-residue (2-methylpropanoyl)transferase] S-(2-methylbutanoyl)dihydrolipoyllysine + Thiamin diphosphate. 2-Methyl-1-hydroxybutyl-ThPP + Enzyme N6-(lipoyl)lysine <=> [Dihydrolipoyllysine-residue (2-methylpropanoyl)transferase] S-(2-methylbutanoyl)dihydrolipoyllysine + Thiamin diphosphate (R07604, EC 1.2.4.4). Catalysed by 2-oxoisovalerate dehydrogenase E1 component subunit alpha: pdhA; 2-oxoisovalerate dehydrogenase E1 component subunit beta: QUY26_18900, QUY26_18980.
[Dihydrolipoyllysine-residue (2-methylpropanoyl)transferase] S-(2-methylbutanoyl)dihydrolipoyllysine => (S)-2-Methylbutanoyl-CoA + Enzyme N6-(dihydrolipoyl)lysine. (S)-2-Methylbutanoyl-CoA + Enzyme N6-(dihydrolipoyl)lysine <=> CoA + [Dihydrolipoyllysine-residue (2-methylpropanoyl)transferase] S-(2-methylbutanoyl)dihydrolipoyllysine (R03174, EC 2.3.1.168). Catalysed by 2-oxoisovalerate dehydrogenase E2 component (dihydrolipoyl transacylase): QUY26_18895, QUY26_18975.
(S)-2-Methylbutanoyl-CoA => 2-Methylbut-2-enoyl-CoA. (S)-2-Methylbutanoyl-CoA + Acceptor <=> 2-Methylbut-2-enoyl-CoA + Reduced acceptor (R03172, EC 1.3.8.5, 1.3.8.7). Catalysed by acyl-CoA dehydrogenase: QUY26_08795, QUY26_32230, QUY26_38825; short-chain 2-methylacyl-CoA dehydrogenase: QUY26_25440.
2-Methylbut-2-enoyl-CoA => (2S,3S)-3-Hydroxy-2-methylbutanoyl-CoA. (2S,3S)-3-Hydroxy-2-methylbutanoyl-CoA <=> 2-Methylbut-2-enoyl-CoA + H2O (R04204, EC 4.2.1.17). Catalysed by enoyl-CoA hydratase: QUY26_01935, QUY26_11215; 3-hydroxyacyl-CoA dehydrogenase / enoyl-CoA hydratase / 3-hydroxybutyryl-CoA epimerase: QUY26_05905.
(2S,3S)-3-Hydroxy-2-methylbutanoyl-CoA <=> 2-Methylacetoacetyl-CoA. (2S,3S)-3-Hydroxy-2-methylbutanoyl-CoA + NAD+ <=> 2-Methylacetoacetyl-CoA + NADH + H+ (R04203, EC 1.1.1.35). Catalysed by 3-hydroxyacyl-CoA dehydrogenase / enoyl-CoA hydratase / 3-hydroxybutyryl-CoA epimerase: QUY26_05905.
2-Methylacetoacetyl-CoA => Propanoyl-CoA + Acetyl-CoA. Propanoyl-CoA + Acetyl-CoA <=> CoA + 2-Methylacetoacetyl-CoA (R00927, EC 2.3.1.16). Catalysed by acetyl-CoA acyltransferase: QUY26_06125, QUY26_08435, QUY26_28320, QUY26_28475.
Acetyl-CoA <=> Acetoacetyl-CoA. 2 Acetyl-CoA <=> CoA + Acetoacetyl-CoA (R00238, EC 2.3.1.16, 2.3.1.9). Catalysed by acetyl-CoA C-acetyltransferase: QUY26_05910, QUY26_11735, QUY26_23720, QUY26_36945; acetyl-CoA acyltransferase: QUY26_06125, QUY26_08435, QUY26_28320, QUY26_28475.
[Dihydrolipoyllysine-residue (2-methylpropanoyl)transferase] S-(2-methylpropanoyl)dihydrolipoyllysine => 2-Methylpropanoyl-CoA + Enzyme N6-(dihydrolipoyl)lysine. 2-Methylpropanoyl-CoA + Enzyme N6-(dihydrolipoyl)lysine <=> CoA + [Dihydrolipoyllysine-residue (2-methylpropanoyl)transferase] S-(2-methylpropanoyl)dihydrolipoyllysine (R02662, EC 2.3.1.168). Catalysed by 2-oxoisovalerate dehydrogenase E2 component (dihydrolipoyl transacylase): QUY26_18895, QUY26_18975.
2-Methylpropanoyl-CoA => 2-Methylprop-2-enoyl-CoA. 2-Methylpropanoyl-CoA + Acceptor <=> 2-Methylprop-2-enoyl-CoA + Reduced acceptor (R02661, EC 1.3.8.5, 1.3.8.7). Catalysed by acyl-CoA dehydrogenase: QUY26_08795, QUY26_32230, QUY26_38825; short-chain 2-methylacyl-CoA dehydrogenase: QUY26_25440.
2-Methylprop-2-enoyl-CoA => (S)-3-Hydroxyisobutyryl-CoA. 2-Methylprop-2-enoyl-CoA + H2O <=> (S)-3-Hydroxyisobutyryl-CoA (R04224, EC 4.2.1.17). Catalysed by enoyl-CoA hydratase: QUY26_01935, QUY26_11215; 3-hydroxyacyl-CoA dehydrogenase / enoyl-CoA hydratase / 3-hydroxybutyryl-CoA epimerase: QUY26_05905.
(S)-3-Hydroxyisobutyrate <=> (S)-Methylmalonate semialdehyde. (S)-3-Hydroxyisobutyrate + NAD+ <=> (S)-Methylmalonate semialdehyde + NADH + H+ (R05066, EC 1.1.1.31). Catalysed by 3-hydroxyisobutyrate dehydrogenase: mmsB (QUY26_01940).
(S)-Methylmalonate semialdehyde => Methylmalonate. (S)-Methylmalonate semialdehyde + NAD+ + H2O <=> Methylmalonate + NADH + H+ (R03869, EC 1.2.1.3). Catalysed by aldehyde dehydrogenase (NAD+): QUY26_14160, QUY26_17055, QUY26_28370, QUY26_32145, QUY26_36430, QUY26_39420.
Methylmalonate => (R)-Methylmalonyl-CoA. Methylmalonate + CoA + ATP <=> (R)-Methylmalonyl-CoA + AMP + Diphosphate (R03383, EC 6.2.1.-). Catalysed by malonyl-CoA/methylmalonyl-CoA synthetase: QUY26_27850.
3-Methylcrotonyl-CoA <=> 3-Hydroxyisovaleryl-CoA. 3-Hydroxyisovaleryl-CoA <=> 3-Methylcrotonyl-CoA + H2O (R04137, EC 4.2.1.17). Catalysed by enoyl-CoA hydratase: QUY26_01935, QUY26_11215; 3-hydroxyacyl-CoA dehydrogenase / enoyl-CoA hydratase / 3-hydroxybutyryl-CoA epimerase: QUY26_05905.
Acetoacetate <=> Acetoacetyl-CoA. Succinyl-CoA + Acetoacetate <=> Succinate + Acetoacetyl-CoA (R00410, EC 2.8.3.5). Catalysed by 3-oxoacid CoA-transferase subunit A: QUY26_06055; 3-oxoacid CoA-transferase subunit B: QUY26_06060.
Acetoacetate => Acetoacetyl-CoA. ATP + Acetoacetate + CoA <=> AMP + Diphosphate + Acetoacetyl-CoA (R01357, EC 6.2.1.16). Catalysed by acetoacetyl-CoA synthetase: QUY26_34250.
L-Valine <=> 3-Methyl-2-oxobutanoic acid. L-Valine + 2-Oxoglutarate <=> 3-Methyl-2-oxobutanoic acid + L-Glutamate (R01214, EC 2.6.1.42). Catalysed by branched-chain amino acid aminotransferase: QUY26_00125, QUY26_01030, QUY26_05490, QUY26_10795, QUY26_33370.
L-Valine <=> 3-Methyl-2-oxobutanoic acid. L-Valine + H2O + NAD+ <=> 3-Methyl-2-oxobutanoic acid + Ammonia + NADH + H+ (R01434, EC 1.4.1.23, 1.4.1.9). Catalysed by leucine dehydrogenase: QUY26_38275; valine dehydrogenase (NAD+): QUY26_20750.
2-Methyl-3-oxopropanoate => Propanoyl-CoA. 2-Methyl-3-oxopropanoate + CoA + NAD+ <=> Propanoyl-CoA + CO2 + NADH + H+ (R00922, EC 1.2.1.27). Catalysed by malonate-semialdehyde dehydrogenase (acetylating) / methylmalonate-semialdehyde dehydrogenase: QUY26_01955, mmsA (QUY26_25750).
L-Isoleucine <=> (S)-3-Methyl-2-oxopentanoic acid. L-Isoleucine + 2-Oxoglutarate <=> (S)-3-Methyl-2-oxopentanoic acid + L-Glutamate (R02199, EC 2.6.1.42). Catalysed by branched-chain amino acid aminotransferase: QUY26_00125, QUY26_01030, QUY26_05490, QUY26_10795, QUY26_33370.
L-3-Aminoisobutanoate <=> (S)-Methylmalonate semialdehyde. L-3-Aminoisobutanoate + 2-Oxoglutarate <=> (S)-Methylmalonate semialdehyde + L-Glutamate (R04188, EC 2.6.1.22). Catalysed by 4-aminobutyrate aminotransferase / (S)-3-amino-2-methylpropionate transaminase / 5-aminovalerate transaminase: gabT (QUY26_10070).

## Modules complete in this genome
Propanoyl-CoA metabolism, propanoyl-CoA => succinyl-CoA (M00741)
